Organism: Pyrenophora seminiperda CCB06. Proteins placed by automatic annotation (unreviewed entries).

Sub-pathway: coproporphyrinogen-III from 5-aminolevulinate
Step 1 of 4: porphobilinogen synthase (EC 4.2.1.24). Genes: GMOD_00005330 (A0A3M7LVP2)
  2 5-aminolevulinate = porphobilinogen + 2 H2O + H(+) [RHEA:24064]
Step 4 of 4: uroporphyrinogen decarboxylase (EC 4.1.1.37). Genes: GMOD_00002148 (A0A3M7LX49)
  uroporphyrinogen III + 4 H(+) = coproporphyrinogen III + 4 CO2 [RHEA:19865]
  uroporphyrinogen I + 4 H(+) = coproporphyrinogen I + 4 CO2 [RHEA:31239]

Not placed at a step:
Other members. Genes: GMOD_00000961 (A0A3M7LXW9), GMOD_00008566 (A0A3M7M8Y2), GMOD_00005867 (A0A3M7MAB6)

Pathway: protoporphyrin-IX biosynthesis (porphyrin-containing compound metabolism) in Pyrenophora seminiperda CCB06.
